Aminobenzoate degradation - Sphingomonas piscis
KEGG pathway spii00627
Organism: Sphingomonas piscis (Prokaryotes > Bacteria > Alphaproteobacteria > Sphingomonas)
Genes are placed on KEGG's reference pathway by orthology. The organism may not use every step.
Class: Metabolism > Xenobiotics biodegradation and metabolism

Reactions
- Vanillate => 3,4-Dihydroxybenzoate. Vanillate + Oxygen + NADH + H+ <=> 3,4-Dihydroxybenzoate + NAD+ + H2O + Formaldehyde (R05274, EC 1.14.13.82). Catalysed by vanillate monooxygenase: G7077_01585.
- 3,4-Dihydroxybenzoate => 4-Carboxy-2-hydroxymuconate semialdehyde. 3,4-Dihydroxybenzoate + Oxygen <=> 4-Carboxy-2-hydroxymuconate semialdehyde (R01632, EC 1.13.11.8). Catalysed by protocatechuate 4,5-dioxygenase, alpha chain: ligA (G7077_01515); protocatechuate 4,5-dioxygenase, beta chain: G7077_01510.
- Crotonoyl-CoA => (S)-3-Hydroxybutanoyl-CoA. (S)-3-Hydroxybutanoyl-CoA <=> Crotonoyl-CoA + H2O (R03026, EC 4.2.1.17). Catalysed by enoyl-CoA hydratase: G7077_04190.
- Benzamide => Benzoate. Benzamide + H2O <=> Benzoate + Ammonia (R05590, EC 3.5.1.4). Catalysed by amidase: G7077_07790.
- 3-O-Methylgallate => 2-Pyrone-4,6-dicarboxylate. 3-O-Methylgallate + Oxygen <=> 2-Pyrone-4,6-dicarboxylate + Methanol (R04280, EC 1.13.11.8). Catalysed by protocatechuate 4,5-dioxygenase, alpha chain: ligA; protocatechuate 4,5-dioxygenase, beta chain: G7077_01510.
- 2-Pyrone-4,6-dicarboxylate => (1E)-4-Oxobut-1-ene-1,2,4-tricarboxylate. 2-Pyrone-4,6-dicarboxylate + H2O <=> (1E)-4-Oxobut-1-ene-1,2,4-tricarboxylate (R04277, EC 3.1.1.57). Catalysed by 2-pyrone-4,6-dicarboxylate lactonase: G7077_01545.
- Gallate => (1E)-4-Oxobut-1-ene-1,2,4-tricarboxylate. Gallate + Oxygen <=> (1E)-4-Oxobut-1-ene-1,2,4-tricarboxylate (R09565, EC 1.13.11.8). Catalysed by protocatechuate 4,5-dioxygenase, alpha chain: ligA; protocatechuate 4,5-dioxygenase, beta chain: G7077_01510.
- 3-O-Methylgallate => 4-Carboxy-2-hydroxy-6-methoxy-6-oxohexa-2,4-dienoate. 3-O-Methylgallate + Oxygen <=> 4-Carboxy-2-hydroxy-6-methoxy-6-oxohexa-2,4-dienoate (R09272, EC 1.13.11.8). Catalysed by protocatechuate 4,5-dioxygenase, alpha chain: ligA; protocatechuate 4,5-dioxygenase, beta chain: G7077_01510.
- 2-Hydroxy-2-hydropyrone-4,6-dicarboxylate + NAD+ <=> 2-Pyrone-4,6-dicarboxylate + NADH + H+ (R04278, EC 1.1.1.312). Catalysed by 2-hydroxy-4-carboxymuconate semialdehyde hemiacetal dehydrogenase: G7077_01505.
- 2-Hydroxy-2-hydropyrone-4,6-dicarboxylate + NADP+ <=> 2-Pyrone-4,6-dicarboxylate + NADPH + H+ (R04279, EC 1.1.1.312). Catalysed by 2-hydroxy-4-carboxymuconate semialdehyde hemiacetal dehydrogenase: G7077_01505.
